Transport, Inner Membrane in Zimmermannella bifida NBRC 103089
Subsystem of EMBL GEMs Zimmermannella bifida NBRC 103089, a genome-scale metabolic model of Zimmermannella bifida NBRC 103089. It holds 75 reactions and 23 genes.
The model file names no subsystems; reactions are grouped by the subsystem or pathway that their identifiers have in BiGG, VMH, KEGG or MetaCyc, so a group may be only a fragment of its pathway.

- 2-hexadecanoyl-sn-glycerol 3-phosphate [periplasm] → 2-hexadecanoyl-sn-glycerol 3-phosphate [cytosol]. 2-Acyl-sn-glycero-3-phosphatidate (n-C16:0) transporter via facilitated diffusion (periplasm), no gene assigned.
- 2-Acyl-sn-glycero-3-phosphoethanolamine (n-C12:0) [periplasm] → 2-Acyl-sn-glycero-3-phosphoethanolamine (n-C12:0) [cytosol]. 2-Acyl-sn-glycero-3-phosphoethanolamine (n-C12:0) transporter via facilitated diffusion (periplasm), no gene assigned.
- 2-Acyl-sn-glycero-3-phosphoethanolamine (n-C14:0) [periplasm] → 2-Acyl-sn-glycero-3-phosphoethanolamine (n-C14:0) [cytosol]. 2-Acyl-sn-glycero-3-phosphoethanolamine (n-C14:0) transporter via facilitated diffusion (periplasm), no gene assigned.
- 2-Acyl-sn-glycero-3-phosphoethanolamine (n-C14:1) [periplasm] → 2-Acyl-sn-glycero-3-phosphoethanolamine (n-C14:1) [cytosol]. 2-Acyl-sn-glycero-3-phosphoethanolamine (n-C14:1) transporter via facilitated diffusion (periplasm), no gene assigned.
- 2-Acyl-sn-glycero-3-phosphoethanolamine (n-C16:0) [periplasm] → 2-Acyl-sn-glycero-3-phosphoethanolamine (n-C16:0) [cytosol]. 2-Acyl-sn-glycero-3-phosphoethanolamine (n-C16:0) transporter via facilitated diffusion (periplasm), no gene assigned.
- 2-Acyl-sn-glycero-3-phosphoethanolamine (n-C16:1) [periplasm] → 2-Acyl-sn-glycero-3-phosphoethanolamine (n-C16:1) [cytosol]. 2-Acyl-sn-glycero-3-phosphoethanolamine (n-C16:1) transporter via facilitated diffusion (periplasm), no gene assigned.
- 2-Acyl-sn-glycero-3-phosphoethanolamine (n-C18:0) [periplasm] → 2-Acyl-sn-glycero-3-phosphoethanolamine (n-C18:0) [cytosol]. 2-Acyl-sn-glycero-3-phosphoethanolamine (n-C18:0) transporter via facilitated diffusion (periplasm), no gene assigned.
- 2-Acyl-sn-glycero-3-phosphoethanolamine (n-C18:1) [periplasm] → 2-Acyl-sn-glycero-3-phosphoethanolamine (n-C18:1) [cytosol]. 2-Acyl-sn-glycero-3-phosphoethanolamine (n-C18:1) transporter via facilitated diffusion (periplasm), no gene assigned.
- 2-Acyl-sn-glycero-3-phosphoglycerol (n-C12:0) [periplasm] → 2-Acyl-sn-glycero-3-phosphoglycerol (n-C12:0) [cytosol]. 2-Acyl-sn-glycero-3-phosphoglycerol (n-C12:0) transporter via facilitated diffusion (periplasm), no gene assigned.
- 2-Acyl-sn-glycero-3-phosphoglycerol (n-C14:0) [periplasm] → 2-Acyl-sn-glycero-3-phosphoglycerol (n-C14:0) [cytosol]. 2-Acyl-sn-glycero-3-phosphoglycerol (n-C14:0) transporter via facilitated diffusion (periplasm), no gene assigned.
- 2-Acyl-sn-glycero-3-phosphoglycerol (n-C14:1) [periplasm] → 2-Acyl-sn-glycero-3-phosphoglycerol (n-C14:1) [cytosol]. 2-Acyl-sn-glycero-3-phosphoglycerol (n-C14:1) transporter via facilitated diffusion (periplasm), no gene assigned.
- 2-Acyl-sn-glycero-3-phosphoglycerol (n-C16:0) [periplasm] → 2-Acyl-sn-glycero-3-phosphoglycerol (n-C16:0) [cytosol]. 2-Acyl-sn-glycero-3-phosphoglycerol (n-C16:0) transporter via facilitated diffusion (periplasm), no gene assigned.
- 2-Acyl-sn-glycero-3-phosphoglycerol (n-C16:1) [periplasm] → 2-Acyl-sn-glycero-3-phosphoglycerol (n-C16:1) [cytosol]. 2-Acyl-sn-glycero-3-phosphoglycerol (n-C16:1) transporter via facilitated diffusion (periplasm), no gene assigned.
- 2-Acyl-sn-glycero-3-phosphoglycerol (n-C18:0) [periplasm] → 2-Acyl-sn-glycero-3-phosphoglycerol (n-C18:0) [cytosol]. 2-Acyl-sn-glycero-3-phosphoglycerol (n-C18:0) transporter via facilitated diffusion (periplasm), no gene assigned.
- 2-Acyl-sn-glycero-3-phosphoglycerol (n-C18:1) [periplasm] → 2-Acyl-sn-glycero-3-phosphoglycerol (n-C18:1) [cytosol]. 2-Acyl-sn-glycero-3-phosphoglycerol (n-C18:1) transporter via facilitated diffusion (periplasm), no gene assigned.
- L-Alanine [periplasm] + H+ [periplasm] → L-Alanine [cytosol] + H+ [cytosol]. L-alanine transport in via proton symport (periplasm), encoded by WP_066056362.1.
- ATP [cytosol] + H2O [cytosol] + L-Arginine [periplasm] → ADP [cytosol] + L-Arginine [cytosol] + H+ [cytosol] + Phosphate [cytosol]. L-arginine transport via ABC system (periplasm) (EC 3.6.3.21), encoded by WP_066056930.1 and WP_066058575.1.
- Arsenite [cytosol] + Sodium [periplasm] → Sodium [cytosol] + Arsenite [periplasm]. Arsenite transporter via sodium antiport (periplasm), encoded by WP_066057685.1.
- L-Aspartate [periplasm] + H+ [periplasm] → L-Aspartate [cytosol] + H+ [cytosol]. L-aspartate transport in via proton symport (periplasm), encoded by WP_083524550.1.
- Beta-Alanine [periplasm] + H+ [periplasm] → Beta-Alanine [cytosol] + H+ [cytosol]. Beta-alanine transport in via proton symport (periplasm), encoded by WP_066056362.1.
- ATP [cytosol] + L-Cysteine [cytosol] + H2O [cytosol] → ADP [cytosol] + H+ [cytosol] + Phosphate [cytosol] + L-Cysteine [periplasm]. L-cysteine export via ABC system (cytoplasm to periplasm) (EC 3.6.3.21), encoded by (WP_066058675.1 and WP_083524412.1) or (WP_066058675.1 and WP_083524644.1).
- D-Alanine [periplasm] + H+ [periplasm] → D-Alanine [cytosol] + H+ [cytosol]. D-alanine transport in via proton symport (periplasm), encoded by WP_066056362.1.
- H+ [periplasm] + D-Serine [periplasm] → H+ [cytosol] + D-Serine [cytosol]. D-serine transport in via proton symport (periplasm), encoded by WP_066056362.1.
- Formaldehyde [periplasm] ⇌ Formaldehyde [cytosol]. Formaldehyde transport via diffusion (periplasm), spontaneous (no gene).
- GTP [cytosol] + H2O [cytosol] + Fe2+ [periplasm] → Fe2+ [cytosol] + GDP [cytosol] + H+ [cytosol] + Phosphate [cytosol]. Iron (II) transport via ABC system (GTP) (periplasm), encoded by WP_066054799.1.
- GTP [cytosol] + H2O [cytosol] + Fe3+ [periplasm] → Fe3+ [cytosol] + GDP [cytosol] + H+ [cytosol] + Phosphate [cytosol]. Iron (III) transport via ABC system (GTP) (periplasm), encoded by WP_066054799.1.
- ATP [cytosol] + H2O [cytosol] + L-Glutamine [periplasm] → ADP [cytosol] + L-Glutamine [cytosol] + H+ [cytosol] + Phosphate [cytosol]. L-glutamine transport via ABC system (periplasm) (EC 3.6.3.21), encoded by WP_066056930.1 and WP_066058575.1.
- L-Glutamate [periplasm] + H+ [periplasm] ⇌ L-Glutamate [cytosol] + H+ [cytosol]. L-glutamate transport via proton symport, reversible (periplasm), encoded by WP_083524550.1.
- 4-Aminobutanoate [cytosol] + L-Glutamate [periplasm] ⇌ L-Glutamate [cytosol] + 4-Aminobutanoate [periplasm]. 4-aminobutyrate/glutamate antiport (periplasm), no gene assigned.
- 4-Aminobutanoate [periplasm] + H+ [periplasm] → 4-Aminobutanoate [cytosol] + H+ [cytosol]. 4-aminobutyrate transport in via proton symport (periplasm), encoded by WP_083524587.1.
- Glycerol [cytosol] ⇌ Glycerol [periplasm]. Glycerol transport via channel (periplasm), spontaneous (no gene).
- Glycine [periplasm] + H+ [periplasm] → Glycine [cytosol] + H+ [cytosol]. Glycine transport in via proton symport (periplasm), encoded by WP_066056362.1.
- H2O [periplasm] ⇌ H2O [cytosol]. H2O transport via diffusion (periplasm), encoded by WP_066058218.1 (can also be spontaneous).
- H+ [periplasm] + Hexanoate (n-C6:0) [periplasm] ⇌ H+ [cytosol] + Hexanoate (n-C6:0) [cytosol]. Hexanoate transport via proton symport, reversible (periplasm), no gene assigned.
- ATP [cytosol] + H2O [cytosol] + L-Histidine [periplasm] → ADP [cytosol] + H+ [cytosol] + L-Histidine [cytosol] + Phosphate [cytosol]. L-histidine transport via ABC system (periplasm) (EC 3.6.3.21), encoded by WP_066056930.1 and WP_066058575.1.
- Lactose [cytosol] + H+ [periplasm] → H+ [cytosol] + Lactose [periplasm]. Lactose transport via proton aniport (periplasm), encoded by WP_066056708.1.
- ATP [cytosol] + H2O [cytosol] + L-Lysine [periplasm] → ADP [cytosol] + H+ [cytosol] + L-Lysine [cytosol] + Phosphate [cytosol]. L-lysine transport via ABC system (periplasm) (EC 3.6.3.21), encoded by WP_066056930.1 and WP_066058575.1.
- H+ [periplasm] + Mn2+ [periplasm] → H+ [cytosol] + Mn2+ [cytosol]. Manganese (Mn+2) transport in via proton symport (periplasm), encoded by WP_066059316.1 and WP_066059525.1 and WP_066059529.1.
- ATP [cytosol] + H2O [cytosol] + 1,2-dihexadecanoyl-sn-glycerol 3-phosphate [cytosol] → ADP [cytosol] + H+ [cytosol] + Phosphate [cytosol] + 1,2-dihexadecanoyl-sn-glycerol 3-phosphate [periplasm]. Phosphatidate transport via ABC system (n-C16:0, periplasm), encoded by WP_066056041.1 or WP_083524639.1.
- ATP [cytosol] + H2O [cytosol] + 1,2-dioctadec-11-enoyl-sn-glycerol 3-phosphate [cytosol] → ADP [cytosol] + H+ [cytosol] + Phosphate [cytosol] + 1,2-dioctadec-11-enoyl-sn-glycerol 3-phosphate [periplasm]. Phosphatidate transport via ABC system (n-C18:1, periplasm), encoded by WP_066056041.1 or WP_083524639.1.
- ATP [cytosol] + H2O [cytosol] + Phosphatidylethanolamine (didodecanoyl, n-C12:0) [cytosol] → ADP [cytosol] + H+ [cytosol] + Phosphate [cytosol] + Phosphatidylethanolamine (didodecanoyl, n-C12:0) [periplasm]. Phosphatidylethanolamine transport via ABC system (n-C12:0, periplasm), encoded by WP_066056041.1 or WP_083524639.1.
- ATP [cytosol] + H2O [cytosol] + Phosphatidylethanolamine (ditetradecanoyl, n-C14:0) [cytosol] → ADP [cytosol] + H+ [cytosol] + Phosphate [cytosol] + Phosphatidylethanolamine (ditetradecanoyl, n-C14:0) [periplasm]. Phosphatidylethanolamine transport via ABC system (n-C14:0, periplasm), encoded by WP_066056041.1 or WP_083524639.1.
- ATP [cytosol] + H2O [cytosol] + Phosphatidylethanolamine (ditetradec-7-enoyl, n-C14:1) [cytosol] → ADP [cytosol] + H+ [cytosol] + Phosphate [cytosol] + Phosphatidylethanolamine (ditetradec-7-enoyl, n-C14:1) [periplasm]. Phosphatidylethanolamine transport via ABC system (n-C14:1, periplasm), encoded by WP_066056041.1 or WP_083524639.1.
- ATP [cytosol] + H2O [cytosol] + Phosphatidylethanolamine (dihexadecanoyl, n-C16:0) [cytosol] → ADP [cytosol] + H+ [cytosol] + Phosphate [cytosol] + Phosphatidylethanolamine (dihexadecanoyl, n-C16:0) [periplasm]. Phosphatidylethanolamine transport via ABC system (n-C16:0, periplasm), encoded by WP_066056041.1 or WP_083524639.1.
- ATP [cytosol] + H2O [cytosol] + Phosphatidylethanolamine (dihexadec-9enoyl, n-C16:1) [cytosol] → ADP [cytosol] + H+ [cytosol] + Phosphate [cytosol] + Phosphatidylethanolamine (dihexadec-9enoyl, n-C16:1) [periplasm]. Phosphatidylethanolamine transport via ABC system (n-C16:1, periplasm), encoded by WP_066056041.1 or WP_083524639.1.
- ATP [cytosol] + H2O [cytosol] + Phosphatidylethanolamine (dioctadecanoyl, n-C18:0) [cytosol] → ADP [cytosol] + H+ [cytosol] + Phosphate [cytosol] + Phosphatidylethanolamine (dioctadecanoyl, n-C18:0) [periplasm]. Phosphatidylethanolamine transport via ABC system (n-C18:0, periplasm), encoded by WP_066056041.1 or WP_083524639.1.
- ATP [cytosol] + H2O [cytosol] + Phosphatidylethanolamine (dioctadec-11-enoyl, n-C18:1) [cytosol] → ADP [cytosol] + H+ [cytosol] + Phosphate [cytosol] + Phosphatidylethanolamine (dioctadec-11-enoyl, n-C18:1) [periplasm]. Phosphatidylethanolamine transport via ABC system (n-C18:1, periplasm), encoded by WP_066056041.1 or WP_083524639.1.
- ATP [cytosol] + H2O [cytosol] + Phosphatidylglycerol (didodecanoyl, n-C12:0) [cytosol] → ADP [cytosol] + H+ [cytosol] + Phosphate [cytosol] + Phosphatidylglycerol (didodecanoyl, n-C12:0) [periplasm]. Phosphatidylglycerol transport via ABC system (n-C12:0, periplasm), encoded by WP_066056041.1 or WP_083524639.1.
- ATP [cytosol] + H2O [cytosol] + Phosphatidylglycerol (ditetradecanoyl, n-C14:0) [cytosol] → ADP [cytosol] + H+ [cytosol] + Phosphate [cytosol] + Phosphatidylglycerol (ditetradecanoyl, n-C14:0) [periplasm]. Phosphatidylglycerol transport via ABC system (n-C14:0, periplasm), encoded by WP_066056041.1 or WP_083524639.1.
- ATP [cytosol] + H2O [cytosol] + Phosphatidylglycerol (ditetradec-7-enoyl, n-C14:1) [cytosol] → ADP [cytosol] + H+ [cytosol] + Phosphate [cytosol] + Phosphatidylglycerol (ditetradec-7-enoyl, n-C14:1) [periplasm]. Phosphatidylglycerol transport via ABC system (n-C14:1, periplasm), encoded by WP_066056041.1 or WP_083524639.1.
- ATP [cytosol] + H2O [cytosol] + Phosphatidylglycerol (dihexadecanoyl, n-C16:0) [cytosol] → ADP [cytosol] + H+ [cytosol] + Phosphate [cytosol] + Phosphatidylglycerol (dihexadecanoyl, n-C16:0) [periplasm]. Phosphatidylglycerol transport via ABC system (n-C16:0, periplasm), encoded by WP_066056041.1 or WP_083524639.1.
- ATP [cytosol] + H2O [cytosol] + Phosphatidylglycerol (dihexadec-9-enoyl, n-C16:1) [cytosol] → ADP [cytosol] + H+ [cytosol] + Phosphate [cytosol] + Phosphatidylglycerol (dihexadec-9-enoyl, n-C16:1) [periplasm]. Phosphatidylglycerol transport via ABC system (n-C16:1, periplasm), encoded by WP_066056041.1 or WP_083524639.1.
- ATP [cytosol] + H2O [cytosol] + Phosphatidylglycerol (dioctadecanoyl, n-C18:0) [cytosol] → ADP [cytosol] + H+ [cytosol] + Phosphate [cytosol] + Phosphatidylglycerol (dioctadecanoyl, n-C18:0) [periplasm]. Phosphatidylglycerol transport via ABC system (n-C18:0, periplasm), encoded by WP_066056041.1 or WP_083524639.1.
- ATP [cytosol] + H2O [cytosol] + Phosphatidylglycerol (dioctadec-11-enoyl, n-C18:1) [cytosol] → ADP [cytosol] + H+ [cytosol] + Phosphate [cytosol] + Phosphatidylglycerol (dioctadec-11-enoyl, n-C18:1) [periplasm]. Phosphatidylglycerol transport via ABC system (n-C18:1, periplasm), encoded by WP_066056041.1 or WP_083524639.1.
- ATP [cytosol] + H2O [cytosol] + Phosphatidylglycerophosphate (dihexadecanoyl, n-C16:0) [cytosol] → ADP [cytosol] + H+ [cytosol] + Phosphate [cytosol] + Phosphatidylglycerophosphate (dihexadecanoyl, n-C16:0) [periplasm]. Phosphatidylglycerophosphate transport via ABC system (n-C16:0, periplasm), encoded by WP_066056041.1 or WP_083524639.1.
- ATP [cytosol] + H2O [cytosol] + Protoheme [cytosol] → ADP [cytosol] + H+ [cytosol] + Phosphate [cytosol] + Protoheme [periplasm]. Protoheme transport via ABC system (periplasm) (EC 3.6.3.41), no gene assigned.
- Sodium [periplasm] + Propionate (n-C3:0) [periplasm] → Sodium [cytosol] + Propionate (n-C3:0) [cytosol]. Na+/Propionate symporter (periplasm), encoded by WP_066059311.1.
- H+ [periplasm] + L-Proline [periplasm] ⇌ H+ [cytosol] + L-Proline [cytosol]. L-proline reversible transport via proton symport (periplasm), encoded by WP_083524658.1.
- Sodium [periplasm] + L-Proline [periplasm] → Sodium [cytosol] + L-Proline [cytosol]. Na+/Proline-L symporter (periplasm), encoded by WP_066059311.1.
- H+ [periplasm] + Putrescine [periplasm] → H+ [cytosol] + Putrescine [cytosol]. Putrescine transport in via proton symport, encoded by WP_083524662.1.
- ATP [cytosol] + H2O [cytosol] + Salmochelin-S4 [cytosol] → ADP [cytosol] + H+ [cytosol] + Phosphate [cytosol] + Salmochelin-S4 [periplasm]. Salmochelin S4 transport via ABC system periplasm, encoded by WP_066059013.1 or WP_083524644.1.
- H+ [periplasm] + Uracil [periplasm] → H+ [cytosol] + Uracil [cytosol]. Uracil transport in via proton symport (periplasm), encoded by WP_066056034.1.
- H+ [periplasm] + Uridine [periplasm] ⇌ H+ [cytosol] + Uridine [cytosol]. Uridine transport in via proton symport (periplasm), no gene assigned.
- L-Arabinose [periplasm] + H+ [periplasm] ⇌ L-Arabinose [cytosol] + H+ [cytosol]. L-arabinose transport via proton symport (periplasm), no gene assigned.
- L-Arabinose [cytosol] + H+ [periplasm] → H+ [cytosol] + L-Arabinose [periplasm]. L-arabinose transport via proton antiport (periplasm), encoded by WP_066056708.1.
- H+ [periplasm] + Arsenate [periplasm] ⇌ Arsenate [cytosol] + H+ [cytosol]. Arsenate reversible transport via symport (periplasm), no gene assigned.
- Arsenate [cytosol] + Sodium [periplasm] → Sodium [cytosol] + Arsenate [periplasm]. Arsenate transporter via sodium antiport (periplasm), encoded by WP_066057685.1.
- H+ [periplasm] + D Arabinose [periplasm] → H+ [cytosol] + D Arabinose [cytosol]. D-arabinose transport via proton symport (periplasm), no gene assigned.
- H+ [periplasm] + D Arabinose [cytosol] → H+ [cytosol] + D Arabinose [periplasm]. D-arabinose transport via proton antiport (periplasm), encoded by WP_066056708.1.
- ATP [cytosol] + Reduced glutathione [cytosol] + H2O [cytosol] → ADP [cytosol] + H+ [cytosol] + Phosphate [cytosol] + Reduced glutathione [periplasm]. Glutathione export via ABC system (cytoplasm to periplasm), encoded by WP_083524639.1 or (WP_066058675.1 and WP_083524412.1) or (WP_066058675.1 and WP_083524644.1).
- ATP [cytosol] + H2O [cytosol] + Reduced glutathione [periplasm] → ADP [cytosol] + Reduced glutathione [cytosol] + H+ [cytosol] + Phosphate [cytosol]. Reduced glutathione via ABC system (periplasm), no gene assigned.
- H+ [periplasm] + Melibiose [periplasm] → H+ [cytosol] + Melibiose [cytosol]. Melibiose transport in via symport (periplasm), no gene assigned.
- Melibiose [cytosol] + H+ [periplasm] → H+ [cytosol] + Melibiose [periplasm]. Melibiose transport in via antiport (periplasm), encoded by WP_066056708.1.
- L-Threonine [cytosol] + H+ [periplasm] → H+ [cytosol] + L-Threonine [periplasm]. L-threonine efflux transport via proton antiport (periplasm), encoded by WP_083524384.1.
- H+ [periplasm] + L-Threonine [periplasm] ⇌ H+ [cytosol] + L-Threonine [cytosol]. L-threonine reversible transport via proton symport (periplasm), no gene assigned.